Pentose and glucuronate interconversions in Kluyveromyces lactis
Subsystem of Kluyveromyces_lactis (Yeast-Species-GEMs, models), a genome-scale metabolic model of Kluyveromyces lactis. It holds 14 reactions and 11 genes.

- D-glyceraldehyde + H+ + NADPH => glycerol + NADP(+) in the cytoplasm. alcohol dehydrogenase (glycerol, NADP) (EC 1.1.1.-, 1.1.1.21), encoded by YPR1 [YDR368W] or GRE3 [Q6CY81_KLULA].
- 2-methylbutanal + H+ + NADPH => 2-methylbutanol + NADP(+) in the cytoplasm. aldehyde dehydrogenase (2-methylbutanol, NADP) (EC 1.1.1.-, 1.1.1.2), encoded by KLLA0_E19889g [Q6CMI8_KLULA] or YPR1 [YDR368W] or ADH6 [YMR318C].
- H+ + NADPH + phenylacetaldehyde => 2-phenylethanol + NADP(+) in the cytoplasm. aldehyde dehydrogenase (2-phenylethanol, NADP) (EC 1.1.1.2), encoded by KLLA0_E19889g [Q6CMI8_KLULA] or ADH6 [YMR318C].
- 3-methylbutanal + H+ + NADPH => isoamylol + NADP(+) in the cytoplasm. aldehyde dehydrogenase (isoamyl alcohol, NADP) (EC 1.1.1.2), encoded by KLLA0_E19889g [Q6CMI8_KLULA] or ADH6 [YMR318C].
- H+ + isobutyraldehyde + NADPH => isobutanol + NADP(+) in the cytoplasm. aldehyde dehydrogenase (isobutyl alcohol, NADP) (EC 1.1.1.2), encoded by KLLA0_E19889g [Q6CMI8_KLULA] or ADH6 [YMR318C].
- H+ + L-arabinose + NADPH => L-arabinitol + NADP(+) in the cytoplasm. arabinose reductase (EC 1.1.1.-, 1.1.1.21), encoded by GRE3 [Q6CY81_KLULA].
- D-glucitol + NAD => D-fructose + H+ + NADH in the cytoplasm. D-sorbitol dehydrogenase (D-fructose producing) (EC 1.1.1.14), encoded by SOR2 [YDL246C] or SOR1 [Q6CRY3_KLULA].
- H+ + methylglyoxal + NADPH => (S)-lactaldehyde + NADP(+) in the cytoplasm. L-lactaldehyde:NADP+ 1-oxidoreductase (EC 1.1.1.-, 1.1.1.21, 1.1.1.265, 1.1.1.283), encoded by GRE3 [Q6CY81_KLULA] or GRE2 [YOL151W].
- L-glucitol + NAD => H+ + L-sorbose + NADH in the cytoplasm. L-sorbitol dehydrogenase (L-sorbose-producing) (EC 1.1.1.14), encoded by SOR1 [Q6CRY3_KLULA].
- D-ribulose 5-phosphate <=> D-xylulose 5-phosphate in the cytoplasm. ribulose 5-phosphate 3-epimerase (EC 5.1.3.1), encoded by RPE1 [Q6CN60_KLULA].
- D-glucose 1-phosphate + H+ + UTP <=> diphosphate + UDP-D-glucose in the cytoplasm. UTP-glucose-1-phosphate uridylyltransferase (EC 2.7.7.9), encoded by KLLA0_F25652g [Q6CIL7_KLULA].
- D-xylose + H+ + NADPH => NADP(+) + xylitol in the cytoplasm. xylose reductase (EC 1.1.1.-, 1.1.1.21), encoded by GRE3 [Q6CY81_KLULA].
- NAD + xylitol => D-xylulose + H+ + NADH in the cytoplasm. xylitol dehydrogenase (D-xyulose-forming) (EC 1.1.1.9), encoded by XYL2 [YLR070C].
- ATP + D-xylulose => ADP + D-xylulose 5-phosphate + H+ in the cytoplasm. xylulokinase (EC 2.7.1.17), encoded by XKS1 [Q6CNU9_KLULA].

Genes: YPR1, GRE3, KLLA0_E19889g, ADH6, SOR2, SOR1, GRE2, RPE1, KLLA0_F25652g, XYL2, XKS1